EMBL GEMs Desulfovibrio brasiliensis JCM 12178: Cofactor and Prosthetic Group Biosynthesis
Organism: Desulfovibrio brasiliensis JCM 12178
102 reactions and 72 genes.
The model file names no subsystems; reactions are grouped by the subsystem or pathway that their identifiers have in BiGG, VMH, KEGG or MetaCyc, so a group may be only a fragment of its pathway.

1. Acyl-carrier protein synthase, EC 2.7.8.7
   Apoprotein + Coenzyme A -> Acyl carrier protein + H+ + Adenosine 3',5'-bisphosphate  (cytosol)
   Genes: WP_054648259.1

2. 4-aminobenzoate synthase, EC 4.1.3.38
   4-amino-4-deoxychorismate -> 4-Aminobenzoate + H+ + Pyruvate  (cytosol)
   Genes: WP_054649334.1

3. Dihydropteroate synthase, EC 2.5.1.15
   4-Aminobenzoate + 6-hydroxymethyl-dihydropterin pyrophosphate -> Dihydropteroate + Diphosphate  (cytosol)
   Genes: WP_054648930.1

4. Dihydrofolate synthase, EC 6.3.2.17
   ATP + Dihydropteroate + L-Glutamate -> ADP + 7,8-Dihydrofolate + H+ + Phosphate  (cytosol)
   Genes: WP_054651619.1

5. Dihydrofolate reductase, EC 1.5.1.3
   7,8-Dihydrofolate + H+ + Nicotinamide adenine dinucleotide phosphate - reduced <-> Nicotinamide adenine dinucleotide phosphate + 5,6,7,8-Tetrahydrofolate  (cytosol)

6. 1-deoxy-D-xylulose 5-phosphate synthase, EC 2.2.1.7
   Glyceraldehyde 3-phosphate + H+ + Pyruvate -> CO2 + 1-deoxy-D-xylulose 5-phosphate  (cytosol)

7. 1-deoxy-D-xylulose reductoisomerase, EC 1.1.1.267
   1-deoxy-D-xylulose 5-phosphate + H+ + Nicotinamide adenine dinucleotide phosphate - reduced -> 2-C-methyl-D-erythritol 4-phosphate + Nicotinamide adenine dinucleotide phosphate  (cytosol)
   Genes: WP_054651803.1

8. 2-C-methyl-D-erythritol 4-phosphate cytidylyltransferase, EC 2.7.7.60
   2-C-methyl-D-erythritol 4-phosphate + CTP + H+ -> 4-(cytidine 5'-diphospho)-2-C-methyl-D-erythritol + Diphosphate  (cytosol)

9. 4-(cytidine 5'-diphospho)-2-C-methyl-D-erythritol kinase, EC 2.7.1.148
   4-(cytidine 5'-diphospho)-2-C-methyl-D-erythritol + ATP -> 2-phospho-4-(cytidine 5'-diphospho)-2-C-methyl-D-erythritol + ADP + H+  (cytosol)
   Genes: WP_054650362.1

10. 2-C-methyl-D-erythritol 2,4-cyclodiphosphate synthase, EC 4.6.1.12
   2-phospho-4-(cytidine 5'-diphospho)-2-C-methyl-D-erythritol -> 2-C-methyl-D-erythritol 2,4-cyclodiphosphate + CMP  (cytosol)

11. 2C-methyl-D-erythritol 2,4 cyclodiphosphate dehydratase
   2-C-methyl-D-erythritol 2,4-cyclodiphosphate + Nicotinamide adenine dinucleotide - reduced -> 1-hydroxy-2-methyl-2-(E)-butenyl 4-diphosphate + H2O + Nicotinamide adenine dinucleotide  (cytosol)
   Genes: WP_054652318.1

12. 1-hydroxy-2-methyl-2-(E)-butenyl 4-diphosphate reductase (dmpp), EC 1.17.1.2
   H+ + 1-hydroxy-2-methyl-2-(E)-butenyl 4-diphosphate + Nicotinamide adenine dinucleotide - reduced -> Dimethylallyl diphosphate + H2O + Nicotinamide adenine dinucleotide  (cytosol)
   Genes: WP_054648483.1 or WP_054650861.1

13. Dimethylallyltranstransferase, EC 2.5.1.1
   Dimethylallyl diphosphate + Isopentenyl diphosphate -> Geranyl diphosphate + Diphosphate  (cytosol)
   Genes: WP_054648410.1 or WP_054652688.1

14. Geranyltranstransferase, EC 2.5.1.10
   Geranyl diphosphate + Isopentenyl diphosphate -> Farnesyl diphosphate + Diphosphate  (cytosol)
   Genes: WP_054648410.1 or WP_054652688.1

15. Octaprenyl pyrophosphate synthase, EC 2.5.1.90
   Farnesyl diphosphate + 5 Isopentenyl diphosphate -> All-trans-Octaprenyl diphosphate + 5 Diphosphate  (cytosol)
   Genes: WP_054648410.1

16. 1,4-dihydroxy-2-naphthoate octaprenyltransferase, EC 2.5.1.74
   1,4-Dihydroxy-2-naphthoate + H+ + All-trans-Octaprenyl diphosphate -> 2-Demethylmenaquinol 8 + CO2 + Diphosphate  (cytosol)
   Genes: WP_054648369.1 and WP_054651337.1

17. S-adenosylmethione:2-demthylmenaquinole methyltransferase (menaquinone 8), EC 2.1.1.163
   2-Demethylmenaquinol 8 + S-Adenosyl-L-methionine -> S-Adenosyl-L-homocysteine + H+ + Menaquinol 8  (cytosol)
   Genes: WP_054648416.1 or WP_054651040.1

18. Undecaprenyl diphosphate synthase, EC 2.5.1, 2.5.1.31, 2.5.1.
   Farnesyl diphosphate + 8 Isopentenyl diphosphate -> 8 Diphosphate + Undecaprenyl diphosphate  (cytosol)
   Genes: WP_054651799.1

19. Isopentenyl-diphosphate D-isomerase, EC 5.3.3.2
   Isopentenyl diphosphate <-> Dimethylallyl diphosphate  (cytosol)
   Genes: WP_054648075.1

20. 1-hydroxy-2-methyl-2-(E)-butenyl 4-diphosphate reductase (ipdp), EC 1.17.1.2
   H+ + 1-hydroxy-2-methyl-2-(E)-butenyl 4-diphosphate + Nicotinamide adenine dinucleotide - reduced -> H2O + Isopentenyl diphosphate + Nicotinamide adenine dinucleotide  (cytosol)
   Genes: WP_054648483.1 or WP_054650861.1

21. Pyridoxine 5'-phosphate synthase
   1-deoxy-D-xylulose 5-phosphate + Nicotinamide adenine dinucleotide + O-Phospho-4-hydroxy-L-threonine -> CO2 + H+ + 2 H2O + Nicotinamide adenine dinucleotide - reduced + Pyridoxine 5'-phosphate + Phosphate  (cytosol)
   Genes: WP_054648258.1 and WP_054651379.1

22. Pyridoxine 5'-phosphate oxidase, EC 1.4.3.5
   O2 + Pyridoxine 5'-phosphate -> Hydrogen peroxide + Pyridoxal 5'-phosphate  (cytosol)

23. Thiazole phosphate synthesis
   ATP + L-Cysteine + 1-deoxy-D-xylulose 5-phosphate + L-Tyrosine -> 4-Methyl-5-(2-phosphoethyl)-thiazole + L-Alanine + AMP + CO2 + H+ + H2O + Diphosphate + 4-Hydroxy-benzyl alcohol  (cytosol)
   Genes: WP_054651017.1

24. Thiamine-phosphate diphosphorylase, EC 2.5.1.3
   2-Methyl-4-amino-5-hydroxymethylpyrimidine diphosphate + 4-Methyl-5-(2-phosphoethyl)-thiazole + H+ -> Diphosphate + Thiamin monophosphate  (cytosol)
   Genes: WP_054652600.1

25. Thiamine-phosphate kinase, EC 2.7.4.16
   ATP + Thiamin monophosphate -> ADP + Thiamine diphosphate  (cytosol)
   Genes: WP_083465649.1

26. S-adenosylmethione:2-demethylmenaquinone methyltransferase
   2-Demethylmenaquinone 8 + S-Adenosyl-L-methionine -> S-Adenosyl-L-homocysteine + H+ + Menaquinone 8  (cytosol)
   Genes: WP_054651040.1

27. L-aspartate oxidase
   L-Aspartate + Menaquinone 8 -> H+ + Iminoaspartate + Menaquinol 8  (cytosol)
   Genes: WP_054648055.1

28. Quinolinate synthase, EC 2.5.1.72
   Dihydroxyacetone phosphate + Iminoaspartate -> 2 H2O + Phosphate + Quinolinate  (cytosol)
   Genes: WP_054648056.1

29. Nicotinate-nucleotide diphosphorylase (carboxylating), EC 2.4.2.19
   2 H+ + 5-Phospho-alpha-D-ribose 1-diphosphate + Quinolinate -> CO2 + Nicotinate D-ribonucleotide + Diphosphate  (cytosol)
   Genes: WP_054648057.1

30. 4-amino-2-methyl-5-phosphomethylpyrimidine synthetase
   5-amino-1-(5-phospho-D-ribosyl)imidazole + H2O + Nicotinamide adenine dinucleotide -> 4-Amino-2-methyl-5-phosphomethylpyrimidine + 2 Formate + 3 H+ + Nicotinamide adenine dinucleotide - reduced  (cytosol)
   Genes: WP_054653091.1

31. Phosphomethylpyrimidine kinase, EC 2.7.4.7
   4-Amino-2-methyl-5-phosphomethylpyrimidine + ATP -> 2-Methyl-4-amino-5-hydroxymethylpyrimidine diphosphate + ADP  (cytosol)

32. Aspartate 1-decarboxylase, EC 4.1.1.15
   L-Aspartate + H+ -> Beta-Alanine + CO2  (cytosol)
   Genes: WP_054650459.1

33. Pantothenate synthase, EC 6.3.2.1
   Beta-Alanine + ATP + (R)-Pantoate -> AMP + H+ + (R)-Pantothenate + Diphosphate  (cytosol)
   Genes: WP_054650461.1 or WP_054650808.1

34. Pantothenate kinase, EC 2.7.1.33
   ATP + (R)-Pantothenate -> D-4'-Phosphopantothenate + ADP + H+  (cytosol)
   Genes: WP_054650986.1

35. Phosphopantothenate-cysteine ligase, EC 6.3.2.5
   D-4'-Phosphopantothenate + CTP + L-Cysteine -> N-((R)-4-Phosphopantothenoyl)-L-cysteine + CMP + H+ + Diphosphate  (cytosol)
   Genes: WP_054649569.1

36. Phosphopantothenoylcysteine decarboxylase, EC 4.1.1.36
   N-((R)-4-Phosphopantothenoyl)-L-cysteine + H+ -> CO2 + Pantetheine 4'-phosphate  (cytosol)
   Genes: WP_054649569.1

37. Pantetheine-phosphate adenylyltransferase, EC 2.7.7.3
   ATP + H+ + Pantetheine 4'-phosphate -> Dephospho-CoA + Diphosphate  (cytosol)
   Genes: WP_054647979.1

38. Dephospho-CoA kinase, EC 2.7.1.24
   ATP + Dephospho-CoA -> ADP + Coenzyme A + H+  (cytosol)

39. L-aspartate oxidase
   L-Aspartate + Ubiquinone-8 -> H+ + Iminoaspartate + Ubiquinol-8  (cytosol)
   Genes: WP_054648055.1

40. L-aspartate oxidase, EC 1.5.99
   L-Aspartate + Fumarate -> H+ + Iminoaspartate + Succinate  (cytosol)
   Genes: WP_054648055.1

41. L-aspartate oxidase, EC 1.4.3.16
   L-Aspartate + O2 -> H+ + Hydrogen peroxide + Iminoaspartate  (cytosol)
   Genes: WP_054648055.1 or WP_054651563.1

42. Biotin synthase, EC 2.8.1.6
   Dethiobiotin + 2 Sulfur <-> Biotin + Hydrogen sulfide  (cytosol)
   Genes: WP_054651013.1

43. Cyclic pyranopterin monophosphate synthase, EC 4.1.99.18
   GTP + H2O -> Cyclic pyranopterin monophosphate + Diphosphate  (cytosol)

44. Molybdopterin synthase
   Cyclic pyranopterin monophosphate + Cu2+ + 2 MoaD Protein with thiocarboxylate -> 5 H+ + 2 MoaD Protein with carboxylate + Molybdopterin  (cytosol)

45. Molybdopterin synthase sulfurylase
   ATP + H+ + MoaD Protein with carboxylate -> MoaD Protein with bound AMP + Diphosphate  (cytosol)
   Genes: WP_054652152.1

46. MoaD sulfuration (nadh, assumed)
   IscS with bound sulfur + MoaD Protein with bound AMP + Nicotinamide adenine dinucleotide - reduced -> AMP + IscS sulfur acceptor protein + MoaD Protein with thiocarboxylate + Nicotinamide adenine dinucleotide  (cytosol)
   Genes: WP_054648134.1 and WP_054652154.1

47. ISC Cysteine desulfuration
   L-Cysteine + IscS sulfur acceptor protein -> L-Alanine + IscS with bound sulfur  (cytosol)
   Genes: WP_054648134.1

48. ISC [2Fe-2S] regeneration
   [2Fe-1S] desulfurated iron-sulfur cluster + IscS with bound sulfur + IscU scaffold protein -> 4 H+ + IscS sulfur acceptor protein + IscU with bound [2Fe-2S] cluster  (cytosol)
   Genes: WP_054648133.1 and WP_054648134.1

49. ISC [2Fe-2S] Synthesis II
   Flavin adenine dinucleotide reduced + 2 Fe2+ + 2 IscS with bound sulfur + IscU with bound [2Fe-2S] cluster -> Flavin adenine dinucleotide oxidized + 6 H+ + 2 IscS sulfur acceptor protein + IscU with two bound [2Fe-2S] clusters  (cytosol)
   Genes: WP_054648133.1 and WP_054648134.1

50. ISC [4Fe-4S] Reduction
   Flavin adenine dinucleotide reduced + 2 H+ + IscU with two bound [2Fe-2S] clusters -> Flavin adenine dinucleotide oxidized + IscU with bound [4Fe-4S] cluster  (cytosol)
   Genes: WP_054648133.1 and WP_054648134.1

51. ISC [4Fe-4S] Transfer
   4 H+ + IscU with bound [4Fe-4S] cluster -> [4Fe-4S] iron-sulfur cluster + IscU scaffold protein  (cytosol)
   Genes: WP_054648133.1 and WP_054648134.1

52. Iron-sulfur cluster damage (peroxide, spontaneous)
   2 [4Fe-4S] iron-sulfur cluster + 2 H+ + Hydrogen peroxide -> 2 [3Fe-4S] damaged iron-sulfur cluster + 2 Fe3+ + 2 H2O  (cytosol)
   Genes: none (spontaneous)

53. Iron-sulfur cluster repair
   [3Fe-4S] damaged iron-sulfur cluster + Fe2+ -> [4Fe-4S] iron-sulfur cluster  (cytosol)

54. Iron-sulfur cluster damage (nitrous oxide, spontaneous)
   2 [4Fe-4S] iron-sulfur cluster + 2 H+ + 2 Nitric oxide -> 2 [3Fe-4S] damaged iron-sulfur cluster + 2 Fe3+ + H2O + Nitrous oxide  (cytosol)
   Genes: none (spontaneous)

55. Lipoate synthase
   [4Fe-4S] iron-sulfur cluster + 2 S-Adenosyl-L-methionine + H+ + Nicotinamide adenine dinucleotide + Octanoate (protein bound) -> [2Fe-2S] iron-sulfur cluster + 2 5'-Deoxyadenosine + 2 Fe2+ + Lipoate (protein bound) + 2 L-Methionine + Nicotinamide adenine dinucleotide - reduced  (cytosol)
   Genes: WP_054650437.1

56. Biotin synthase
   [2Fe-2S] iron-sulfur cluster + S-Adenosyl-L-methionine + Dethiobiotin -> [2Fe-1S] desulfurated iron-sulfur cluster + Biotin + 5'-Deoxyadenosine + H+ + L-Methionine  (cytosol)
   Genes: WP_083465844.1

57. 5'-deoxyadenosine nuclosidase
   5'-Deoxyadenosine + H2O -> 5'-deoxyribose + Adenine  (cytosol)

58. Sirohydrochlorin ferrochelatase, EC 4.99.1.4
   Fe2+ + Sirohydrochlorin -> 3 H+ + Siroheme  (cytosol)
   Genes: WP_054648097.1

59. ISC [2Fe-2S] Transfer
   4 H+ + IscU with bound [2Fe-2S] cluster -> [2Fe-2S] iron-sulfur cluster + IscU scaffold protein  (cytosol)
   Genes: WP_054648133.1 and WP_054648134.1

60. Molybdopterin adenylyltransferase, EC 2.7.7.75
   ATP + H+ + Molybdopterin -> Adenylated molybdopterin + Diphosphate  (cytosol)
   Genes: WP_054649001.1

61. Bis-molybdenum cofactor synthase
   Molybdenum cofactor + Adenylated molybdopterin -> AMP + Bis-molybdenum cofactor + Cu2+  (cytosol)
   Genes: WP_054651332.1

62. Bis-molybdopterin guanine dinucleotide synthase (single GDP)
   Bis-molybdenum cofactor + GTP + H+ -> Bis-molybdopterin mono-guanine dinucleotide + Diphosphate  (cytosol)
   Genes: WP_054652483.1 or WP_054652485.1

63. Bis-molybdopterin guanine dinucleotide synthase
   Bis-molybdopterin mono-guanine dinucleotide + GTP + H+ -> Bis-molybdopterin guanine dinucleotide + Diphosphate  (cytosol)
   Genes: WP_054652483.1 or WP_054652485.1

64. Molybdenum cofactor synthase
   2 H+ + Molybdate + Adenylated molybdopterin -> AMP + Cu2+ + H2O + Molybdenum cofactor  (cytosol)
   Genes: WP_054651332.1

65. 3,4-Dihydroxy-2-butanone-4-phosphate synthase, EC 4.1.99.12
   D-Ribulose 5-phosphate -> 3,4-dihydroxy-2-butanone 4-phosphate + Formate + H+  (cytosol)
   Genes: WP_054651722.1

66. Riboflavin synthase, EC 2.5.1.78
   4-(1-D-Ribitylamino)-5-aminouracil + 3,4-dihydroxy-2-butanone 4-phosphate -> 6,7-Dimethyl-8-(1-D-ribityl)lumazine + 2 H2O + Phosphate  (cytosol)
   Genes: WP_054651725.1 or (WP_054651725.1 and WP_054652630.1)

67. Riboflavin synthase, EC 2.5.1.9
   2 6,7-Dimethyl-8-(1-D-ribityl)lumazine -> 4-(1-D-Ribitylamino)-5-aminouracil + Riboflavin  (cytosol)
   Genes: WP_054651725.1 and WP_054652630.1

68. Riboflavin kinase, EC 2.7.1.26
   ATP + Riboflavin -> ADP + FMN + H+  (cytosol)
   Genes: WP_054650349.1

69. FMN adenylyltransferase, EC 2.7.7.2
   ATP + FMN + H+ -> Flavin adenine dinucleotide oxidized + Diphosphate  (cytosol)
   Genes: WP_054650349.1

70. Erythrose 4-phosphate dehydrogenase, EC 1.2.1.72
   D-Erythrose 4-phosphate + H2O + Nicotinamide adenine dinucleotide <-> 4-Phospho-D-erythronate + 2 H+ + Nicotinamide adenine dinucleotide - reduced  (cytosol)
   Genes: WP_054648043.1

71. Erythronate 4-phosphate (4per) dehydrogenase, EC 1.1.1.290
   4-Phospho-D-erythronate + Nicotinamide adenine dinucleotide <-> H+ + Nicotinamide adenine dinucleotide - reduced + 2-Oxo-3-hydroxy-4-phosphobutanoate  (cytosol)

72. O-Phospho-4-hydroxy-L-threonine:2-oxoglutarate aminotransferase, EC 2.6.1.52
   L-Glutamate + 2-Oxo-3-hydroxy-4-phosphobutanoate <-> 2-Oxoglutarate + O-Phospho-4-hydroxy-L-threonine  (cytosol)
   Genes: WP_054652245.1

73. GDP diphosphokinase, EC 2.7.6.5
   ATP + GDP -> AMP + H+ + Guanosine 3',5'-bis(diphosphate)  (cytosol)
   Genes: WP_054648968.1

74. Guanosine-3',5'-bis(diphosphate) 3'-diphosphatase, EC 3.1.7.2
   H2O + Guanosine 3',5'-bis(diphosphate) -> GDP + Diphosphate  (cytosol)
   Genes: WP_054648187.1

75. Glutathione oxidoreductase, EC 1.8.1.7
   Oxidized glutathione + H+ + Nicotinamide adenine dinucleotide phosphate - reduced <-> 2 Reduced glutathione + Nicotinamide adenine dinucleotide phosphate  (cytosol)
   Genes: WP_054649016.1

76. GTP cyclohydrolase I, EC 3.5.4.16
   GTP + H2O -> 2-Amino-4-hydroxy-6-(erythro-1,2,3-trihydroxypropyl)dihydropteridine triphosphate + Formate + H+  (cytosol)
   Genes: WP_054650010.1 or WP_054652984.1

77. Dihydroneopterin triphosphate pyrophosphatase, EC 3.6.1.67
   2-Amino-4-hydroxy-6-(erythro-1,2,3-trihydroxypropyl)dihydropteridine triphosphate + H2O -> Dihydroneopterin monophosphate + H+ + Diphosphate  (cytosol)
   Genes: WP_054649009.1 or WP_054651102.1 or WP_054652602.1 or WP_054653057.1

78. Dihydroneopterin monophosphate dephosphorylase, EC 3.6.1.-
   Dihydroneopterin monophosphate + H2O -> Dihydroneopterin + Phosphate  (cytosol)
   Genes: WP_054652602.1 or WP_054653057.1

79. Dihydroneopterin aldolase reversible, EC 4.1.2.25
   Dihydroneopterin <-> 6-hydroxymethyl dihydropterin + Glycolaldehyde  (cytosol)
   Genes: WP_054652556.1

80. 6-hydroxymethyl-dihydropterin pyrophosphokinase, EC 2.7.6.3
   6-hydroxymethyl dihydropterin + ATP -> 6-hydroxymethyl-dihydropterin pyrophosphate + AMP + H+  (cytosol)
   Genes: WP_083465662.1

81. GTP cyclohydrolase II (25drapp), EC 3.5.4.25
   GTP + 3 H2O -> 2,5-Diamino-6-(ribosylamino)-4-(3H)-pyrimidinone 5'-phosphate + Formate + 2 H+ + Diphosphate  (cytosol)
   Genes: WP_054651722.1

82. Diaminohydroxyphosphoribosylaminopryrimidine deaminase (25drapp), EC 3.5.4.26
   2,5-Diamino-6-(ribosylamino)-4-(3H)-pyrimidinone 5'-phosphate + H+ + H2O -> 5-Amino-6-(5'-phosphoribosylamino)uracil + Ammonium  (cytosol)

83. 5-amino-6-(5-phosphoribosylamino)uracil reductase, EC 1.1.1.193
   5-Amino-6-(5'-phosphoribosylamino)uracil + H+ + Nicotinamide adenine dinucleotide phosphate - reduced -> 5-Amino-6-(5'-phosphoribitylamino)uracil + Nicotinamide adenine dinucleotide phosphate  (cytosol)

84. Pyrimidine phosphatase, EC 3.1.3.-
   5-Amino-6-(5'-phosphoribitylamino)uracil + H2O -> 4-(1-D-Ribitylamino)-5-aminouracil + Phosphate  (cytosol)

85. GTP diphosphokinase, EC 2.7.6.5
   ATP + GTP -> AMP + Guanosine 3'-diphosphate 5'-triphosphate + H+  (cytosol)
   Genes: WP_054648968.1

86. Guanosine 3'-diphosphate 5'-triphosphate 3'-diphosphatase, EC 3.1.7.2
   Guanosine 3'-diphosphate 5'-triphosphate + H2O -> GTP + Diphosphate  (cytosol)
   Genes: WP_054648187.1

87. Hydroxymethylpyrimidine kinase (ATP), EC 2.7.1.49
   4-Amino-5-hydroxymethyl-2-methylpyrimidine + ATP -> 4-Amino-2-methyl-5-phosphomethylpyrimidine + ADP + H+  (cytosol)

88. Lipoyl(octanoyl) transferase
   H+ + Octanoyl-ACP (n-C8:0ACP) -> Acyl carrier protein + Octanoate (protein bound)  (cytosol)

89. 3-methyl-2-oxobutanoate hydroxymethyltransferase, EC 2.1.2.11
   3-Methyl-2-oxobutanoate + H2O + 5,10-Methylenetetrahydrofolate -> 2-Dehydropantoate + 5,6,7,8-Tetrahydrofolate  (cytosol)
   Genes: WP_054652192.1

90. 2-dehydropantoate 2-reductase, EC 1.1.1.169
   2-Dehydropantoate + H+ + Nicotinamide adenine dinucleotide phosphate - reduced -> Nicotinamide adenine dinucleotide phosphate + (R)-Pantoate  (cytosol)
   Genes: WP_054647992.1

91. NAD kinase, EC 2.7.1.23
   ATP + Nicotinamide adenine dinucleotide -> ADP + H+ + Nicotinamide adenine dinucleotide phosphate  (cytosol)
   Genes: WP_083465878.1

92. NAD synthase (nh3), EC 6.3.1.5
   ATP + Deamino-NAD+ + Ammonium -> AMP + H+ + Nicotinamide adenine dinucleotide + Diphosphate  (cytosol)

93. Nicotinamidase, EC 3.5.1.19
   H2O + Nicotinamide -> Nicotinate + Ammonium  (cytosol)
   Genes: WP_054649138.1 or WP_054649830.1 or WP_083465778.1

94. Ribosylnicotinamide kinase, EC 2.7.1.22
   ATP + N Ribosylnicotinamide C11H15N2O5 -> ADP + H+ + NMN  (cytosol)

95. Glutamate-1-semialdehyde aminotransferase, EC 5.4.3.8
   L-Glutamate 1-semialdehyde <-> 5-Amino-4-oxopentanoate  (cytosol)

96. Porphobilinogen synthase, EC 4.2.1.24
   2 5-Amino-4-oxopentanoate -> H+ + 2 H2O + Porphobilinogen  (cytosol)

97. Hydroxymethylbilane synthase, EC 4.3.1.8
   H2O + 4 Porphobilinogen -> Hydroxymethylbilane + 4 Ammonium  (cytosol)
   Genes: WP_054649639.1

98. Uroporphyrinogen-III synthase, EC 4.2.1.75
   Hydroxymethylbilane -> H2O + Uroporphyrinogen III  (cytosol)
   Genes: WP_054651291.1

99. Uroporphyrinogen methyltransferase, EC 2.1.1.107
   2 S-Adenosyl-L-methionine + Uroporphyrinogen III -> 2 S-Adenosyl-L-homocysteine + Dihydrosirohydrochlorin + H+  (cytosol)
   Genes: WP_054651291.1

100. Sirohydrochlorin dehydrogenase (NAD), EC 1.3.1.76
   Dihydrosirohydrochlorin + Nicotinamide adenine dinucleotide -> H+ + Nicotinamide adenine dinucleotide - reduced + Sirohydrochlorin  (cytosol)
   Genes: WP_054648097.1

101. Glutamyl-tRNA reductase, EC 1.2.1.70
   L-Glutamyl-tRNA(Glu) + H+ + Nicotinamide adenine dinucleotide phosphate - reduced -> L-Glutamate 1-semialdehyde + Nicotinamide adenine dinucleotide phosphate + TRNA (Glu)  (cytosol)
   Genes: WP_054648099.1

102. Glutamyl-tRNA synthetase, EC 6.1.1.24
   ATP + L-Glutamate + TRNA (Glu) -> AMP + L-Glutamyl-tRNA(Glu) + Diphosphate  (cytosol)
   Genes: WP_054648442.1

Genes: WP_054648259.1, WP_054649334.1, WP_054648416.1, WP_054651040.1, WP_054653091.1, WP_054650459.1, WP_054648055.1, WP_054651563.1, WP_054651332.1, WP_054652483.1, WP_054652485.1, WP_054651013.1, WP_083465844.1, WP_054650362.1, WP_054651722.1, WP_054651619.1, WP_054648369.1, WP_054651337.1, WP_054652556.1, WP_054648930.1, WP_054648410.1, WP_054652688.1, WP_054648483.1, WP_054650861.1, WP_054652602.1, WP_054653057.1, WP_054649009.1, WP_054651102.1, WP_054647992.1, WP_054651803.1, WP_054648043.1, WP_054650349.1, WP_054648968.1, WP_054648187.1, WP_054648099.1, WP_054648442.1, WP_054649016.1, WP_054650010.1, WP_054652984.1, WP_054649639.1, WP_083465662.1, WP_054648133.1, WP_054648134.1, WP_054648075.1, WP_054650437.1, WP_054652318.1, WP_054652154.1, WP_054652192.1, WP_054649001.1, WP_054652152.1, WP_083465878.1, WP_054649138.1, WP_054649830.1, WP_083465778.1, WP_054648057.1, WP_054652245.1, WP_054650461.1, WP_054650808.1, WP_054648258.1, WP_054651379.1, WP_054650986.1, WP_054649569.1, WP_054647979.1, WP_054648056.1, WP_054651725.1, WP_054652630.1, WP_054648097.1, WP_054651017.1, WP_083465649.1, WP_054652600.1, WP_054651799.1, WP_054651291.1